EMBL GEMs Methylomonas koyamae R 45383: Glycine and Serine Metabolism
Organism: Methylomonas koyamae R 45383
9 reactions and 9 genes.
The model file names no subsystems; reactions are grouped by the subsystem or pathway that their identifiers have in BiGG, VMH, KEGG or MetaCyc, so a group may be only a fragment of its pathway.

1. D-serine dehydrogenase (DSERDHr)
   Nicotinamide adenine dinucleotide phosphate + D-Serine <-> 2-Aminomalonate semialdehyde + H+ + Nicotinamide adenine dinucleotide phosphate - reduced  (cytosol)
   Genes: WP_064026897.1

2. L-serine dehydrogenase (LSERDHr), EC 1.1.1.276
   Nicotinamide adenine dinucleotide phosphate + L-Serine <-> 2-Aminomalonate semialdehyde + H+ + Nicotinamide adenine dinucleotide phosphate - reduced  (cytosol)
   Genes: WP_064026897.1

3. Glycerate kinase (GLYCK2), EC 2.7.1.31
   ATP + (R)-Glycerate -> D-Glycerate 2-phosphate + ADP + H+  (cytosol)
   Genes: WP_064025615.1

4. Phosphoglycerate dehydrogenase (PGCD), EC 1.1.1.95
   3-Phospho-D-glycerate + Nicotinamide adenine dinucleotide -> 3-Phosphohydroxypyruvate + H+ + Nicotinamide adenine dinucleotide - reduced  (cytosol)
   Genes: WP_064030740.1

5. Phosphoserine transaminase (PSERT), EC 2.6.1.52
   3-Phosphohydroxypyruvate + L-Glutamate -> 2-Oxoglutarate + O-Phospho-L-serine  (cytosol)
   Genes: WP_064027625.1

6. Phosphoserine phosphatase (L-serine) (PSP_L), EC 3.1.3.3
   H2O + O-Phospho-L-serine -> Phosphate + L-Serine  (cytosol)
   Genes: WP_064025454.1 or WP_064027866.1

7. Glycine hydroxymethyltransferase, reversible (GHMT2r), EC 2.1.2.1
   L-Serine + 5,6,7,8-Tetrahydrofolate <-> Glycine + H2O + 5,10-Methylenetetrahydrofolate  (cytosol)
   Genes: WP_064025613.1

8. Glycine C-acetyltransferase (GLYAT), EC 2.3.1.37
   Acetyl-CoA + Glycine <-> L-2-Amino-3-oxobutanoate + Coenzyme A  (cytosol)

9. L-serine deaminase (SERD_L), EC 4.3.1.19
   L-Serine -> Ammonium + Pyruvate  (cytosol)
   Genes: WP_064025657.1 or WP_064027692.1